Fructose and mannose metabolism - Achromobacter mucicolens
KEGG pathway amui00051
Organism: Achromobacter mucicolens (Prokaryotes > Bacteria > Betaproteobacteria > Achromobacter)
Derived from the reference map by orthology, which does not show that the pathway is active here.
Only part of this genome's gene assignments is listed here.
Class: Metabolism > Carbohydrate metabolism

GDP-Man biosynthesis, Fru-6P => GDP-Man (module M01000, complete in this genome):
1. D-Fructose 6-phosphate <=> D-Mannose 6-phosphate. D-Mannose 6-phosphate <=> D-Fructose 6-phosphate (R00772, EC 5.3.1.8). Catalysed by mannose-1-phosphate guanylyltransferase / mannose-6-phosphate isomerase: PE062_14455.
2. D-Mannose 6-phosphate <=> D-Mannose 1-phosphate (R01818, EC 5.4.2.8). Catalysed by phosphomannomutase / phosphoglucomutase: PE062_14425.
3. D-Mannose 1-phosphate => GDP-mannose. GTP + D-Mannose 1-phosphate <=> Diphosphate + GDP-mannose (R00885, EC 2.7.7.13). Catalysed by mannose-1-phosphate guanylyltransferase / mannose-6-phosphate isomerase: PE062_14455.

GDP-L-Fuc biosynthesis, GDP-Man => GDP-L-Fuc (module M01016, complete in this genome):
1. GDP-mannose => GDP-4-dehydro-6-deoxy-D-mannose. GDP-mannose <=> GDP-4-dehydro-6-deoxy-D-mannose + H2O (R00888, EC 4.2.1.47). Catalysed by GDPmannose 4,6-dehydratase: gmd (PE062_14465).
2. GDP-4-dehydro-6-deoxy-D-mannose => GDP-L-fucose. GDP-L-fucose + NADP+ <=> GDP-4-dehydro-6-deoxy-D-mannose + NADPH + H+ (R05692, EC 1.1.1.271). Catalysed by GDP-L-fucose synthase: PE062_14470.

Further reactions:
D-Fructose 1,6-bisphosphate => D-Fructose 6-phosphate. D-Fructose 1,6-bisphosphate + H2O <=> D-Fructose 6-phosphate + Orthophosphate (R00762, EC 3.1.3.11). Catalysed by fructose-1,6-bisphosphatase I: PE062_04545.
D-Fructose 1,6-bisphosphate <=> D-Glyceraldehyde 3-phosphate. D-Fructose 1,6-bisphosphate <=> Glycerone phosphate + D-Glyceraldehyde 3-phosphate (R01068, EC 4.1.2.13). Catalysed by fructose-bisphosphate aldolase, class II: fba (PE062_16930).
D-Glyceraldehyde 3-phosphate <=> Glycerone phosphate (R01015, EC 5.3.1.1). Catalysed by triosephosphate isomerase (TIM): tpiA (PE062_02205).
D-Fructose 1-phosphate <=> Glycerone phosphate + D-Glyceraldehyde (R02568, EC 4.1.2.13). Catalysed by fructose-bisphosphate aldolase, class II: fba.
D-Mannose => D-Mannose 6-phosphate. Protein N(pi)-phospho-L-histidine + D-Mannose <=> Protein histidine + D-Mannose 6-phosphate (R02630, EC 2.7.1.191). Catalysed by mannose PTS system EIIA component: PE062_05900.
L-Fuculose 1-phosphate => (S)-Lactaldehyde + Glycerone phosphate. L-Fuculose 1-phosphate <=> Glycerone phosphate + (S)-Lactaldehyde (R02262, EC 4.1.2.17). Catalysed by L-fuculose-phosphate aldolase: PE062_15560.

Modules complete in this genome:
GDP-L-Fuc biosynthesis, GDP-Man => GDP-L-Fuc (M01016)
GDP-Man biosynthesis, Fru-6P => GDP-Man (M01000)
